Glutathione metabolism - Algoriphagus halophilus
KEGG pathway ahap00480
Organism: Algoriphagus halophilus (Prokaryotes > Bacteria > Bacteroidota > Algoriphagus)
The steps and any description are KEGG's general ones. This genome's genes are matched to them by orthology.
Only part of this genome's gene assignments is listed here.
Class: Metabolism > Metabolism of other amino acids

[Reactions]
Glutathione => Glutathione disulfide. Hydrogen peroxide + 2 Glutathione <=> Glutathione disulfide + 2 H2O (R00274, EC 1.11.1.9). Catalysed by glutathione peroxidase: V8V91_07575.
Cys-Gly => Glycine + L-Cysteine. Cys-Gly + H2O <=> L-Cysteine + Glycine (R00899, EC 3.4.11.2). Catalysed by aminopeptidase N: V8V91_20460.
R-S-Cysteinylglycine => S-Substituted L-cysteine + Glycine. R-S-Cysteinylglycine + H2O <=> S-Substituted L-cysteine + Glycine (R04951, EC 3.4.11.2). Catalysed by aminopeptidase N: V8V91_20460.
NADP+ => NADPH. beta-D-Glucose 6-phosphate + NADP+ <=> D-Glucono-1,5-lactone 6-phosphate + NADPH + H+ (R02736, EC 1.1.1.363, 1.1.1.49). Catalysed by glucose-6-phosphate 1-dehydrogenase: zwf (V8V91_13330).
